Organism: Vreelandella nigrificans. Proteins placed by automatic annotation (unreviewed entries).

Sub-pathway: AMP from IMP
Step 1 of 2: adenylosuccinate synthase (EC 6.3.4.4). Genes: purA (CPA45_00150, A0A2A4HRZ8)
  IMP + L-aspartate + GTP = N(6)-(1,2-dicarboxyethyl)-AMP + GDP + phosphate + 2 H(+) [RHEA:15753]
Step 2 of 2: adenylosuccinate lyase (EC 4.3.2.2). Genes: CPA45_20580 (A0A2A4HHW9)
  (2S)-2-[5-amino-1-(5-phospho-beta-D-ribosyl)imidazole-4-carboxamido]succinate = 5-amino-1-(5-phospho-beta-D-ribosyl)imidazole-4-carboxamide + fumarate [RHEA:23920]
  N(6)-(1,2-dicarboxyethyl)-AMP = fumarate + AMP [RHEA:16853]

Pathway: AMP biosynthesis via de novo pathway (purine metabolism) in Vreelandella nigrificans.
